Pathway: Mismatch repair - Yersinia pseudotuberculosis IP 31758 (serotype O:1b)
KEGG pathway ypi03430
Organism: Yersinia pseudotuberculosis IP 31758 (serotype O:1b) (Prokaryotes > Bacteria > Enterobacteria > Yersinia)
Genes are placed on KEGG's reference pathway by orthology. The organism may not use every step.
Class: Genetic Information Processing > Replication and repair

[Genes]
  mutS (YpsIP31758_3292): DNA mismatch repair protein MutS [K03555]
  mutL (YpsIP31758_3655): DNA mismatch repair protein MutL [K03572]
  mutH (YpsIP31758_0980): DNA mismatch repair endonuclease MutH [K03573]
  uvrD (YpsIP31758_0209): DNA helicase II [K03657; EC 5.6.2.4]
  sbcB (YpsIP31758_2420): exodeoxyribonuclease I [K01141; EC 3.1.11.1]
  xseA (YpsIP31758_1193): exodeoxyribonuclease VII, large subunit [K03601; EC 3.1.11.6]
  xseB (YpsIP31758_3110): exodeoxyribonuclease VII, small subunit [K03602; EC 3.1.11.6]
  recJ (YpsIP31758_0881): single-stranded-DNA-specific exonuclease RecJ [K07462; EC 3.1.-.-]
  ssb (YpsIP31758_3760): single-strand binding protein [K03111]
  YpsIP31758_B0126: single-strand binding protein family protein [K03111]
  dnaE (YpsIP31758_1028): DNA polymerase III, alpha subunit [K02337; EC 2.7.7.7]
  dnaN (YpsIP31758_4152): DNA polymerase III, beta subunit [K02338; EC 2.7.7.7]
  dnaX (YpsIP31758_3059): DNA polymerase III, subunits gamma and tau [K02343; EC 2.7.7.7]
  holA (YpsIP31758_2928): DNA polymerase III, delta subunit [K02340; EC 2.7.7.7]
  holB (YpsIP31758_1584): DNA polymerase III, delta' subunit [K02341; EC 2.7.7.7]
  dnaQ (YpsIP31758_1055): DNA polymerase III, epsilon subunit [K02342; EC 2.7.7.7]
  YpsIP31758_2243: conserved hypothetical protein [K02345; EC 2.7.7.7]
  holE (YpsIP31758_2343): DNA polymerase III, theta subunit [K02345; EC 2.7.7.7]
  holC (YpsIP31758_3544): DNA polymerase III, chi subunit [K02339; EC 2.7.7.7]
  holD (YpsIP31758_3506): DNA polymerase III, psi subunit [K02344; EC 2.7.7.7]
  ligA2 (YpsIP31758_0042): DNA ligase, NAD-dependent [K01972; EC 6.5.1.2]
  ligA1 (YpsIP31758_1321): DNA ligase, NAD-dependent [K01972; EC 6.5.1.2]
  dam (YpsIP31758_3963): DNA adenine methylase [K06223; EC 2.1.1.72]
